Organism: Dictyostelium discoideum

Inferred computationally, by protein orthology, from the curated human pathway; names of forms and residue numbers follow that pathway's proteins.

Steps in order:

Step 1: ATM phosphorylates TTC5
Inputs: ATP + TTC5 (DDB_G0285095)
Outputs: p-S203-TTC5 (DDB_G0285095) + ADP
Takes place in: nucleoplasm
Catalyst: phospho-atr1, protein serine/threonine kinase activity (EC 2.7.11.-)
Where:
  p-S203-TTC5 (DDB_G0285095): with O-phospho-L-serine at 203
  phospho-atr1: with O-phospho-L-serine at 1981, N6-acetyl-L-lysine at 3016
Evidence (PubMed): 18833288, 15448695
Follows, from another pathway: MRN activates ATM; MRN bound to shortened telomeres activates ATM
Next: step 2

Step 2: CHEK2 phosphorylates TTC5
Inputs: p-S203-TTC5 (DDB_G0285095) + ATP
Outputs: ADP + p-S203,S221-TTC5 (DDB_G0285095)
Takes place in: nucleoplasm
Catalyst: p-S,3T-CHEK2 (fhkD), protein serine/threonine kinase activity (EC 2.7.11.-)
Where:
  p-S203,S221-TTC5 (DDB_G0285095): with O-phospho-L-serine at 203, O-phospho-L-serine at 221
  p-S,3T-CHEK2 (fhkD): with O-phospho-L-threonine at 68, O-phospho-L-serine at 379, O-phospho-L-threonine at 383, O-phospho-L-threonine at 387
Evidence (PubMed): 18833288

Genes (3): DDB_G0285095, atr1, fhkD

Pathway: Regulation of TP53 Activity through Methylation
Reactome R-DDI-6804760; GO: regulation of signal transduction by p53 class mediator (GO:1901796)

Part of: Regulation of TP53 Activity

Evidence (PubMed): 16415881, 22362889, 20870725, 11511361, 18833288, 15448695, 20118233, 15525938, 15186775, 17108971, 10518217, 21625555, 17805299